Organism: Salibacterium qingdaonense. Proteins placed by automatic annotation (unreviewed entries).

Member: preQ1 synthase (EC 1.7.1.13). Genes: queF (SAMN04488054_10212, A0A1I4IGI0)
  7-aminomethyl-7-carbaguanine + 2 NADP(+) = 7-cyano-7-carbaguanine + 2 NADPH + 3 H(+) [RHEA:13409]
Member: tRNA-guanosine(34) preQ1 transglycosylase (EC 2.4.2.29). Genes: tgt (SAMN04488054_10389, A0A1I4JE19)
  7-aminomethyl-7-carbaguanine + guanosine(34) in tRNA = 7-aminomethyl-7-carbaguanosine(34) in tRNA + guanine [RHEA:24104]
Member: S-adenosylmethionine:tRNA ribosyltransferase-isomerase (EC 2.4.99.17). Genes: queA (SAMN04488054_10388, A0A1I4JCP3)
  7-aminomethyl-7-carbaguanosine(34) in tRNA + S-adenosyl-L-methionine = epoxyqueuosine(34) in tRNA + adenine + L-methionine + 2 H(+) [RHEA:32155]
Member: epoxyqueuosine reductase (EC 1.17.99.6). Genes: queG (SAMN04488054_10321, A0A1I4J8P6)
  epoxyqueuosine(34) in tRNA + AH2 = queuosine(34) in tRNA + A + H2O [RHEA:32159]

Pathway: tRNA-queuosine biosynthesis (trna modification) in Salibacterium qingdaonense.
